Lipid metabolism > fatty acid biosynthesis > mitochondrial fatty acid synthase (mtFAS) system > enoyl-ACP reductase (mtER)
Oryza brachyantha, MapMan bin assignment (PLAZA 5.0)

Identifier: 5.1.5.7
Parent bin: Lipid metabolism > fatty acid biosynthesis > mitochondrial fatty acid synthase (mtFAS) system

Genes assigned to this bin (1):
- OB10G21470
